Protein homeostasis > ubiquitin-proteasome system > ubiquitin-fold protein conjugation > RUB/NEDD8 conjugation (neddylation) > RUB activating E1 heterodimer > large component ECR1
Cenchrus purpureus, MapMan bin assignment (PLAZA 5.0)

Identifier: 19.2.2.3.2.1
Parent bin: Protein homeostasis > ubiquitin-proteasome system > ubiquitin-fold protein conjugation > RUB/NEDD8 conjugation (neddylation) > RUB activating E1 heterodimer

Genes assigned to this bin (2):
- GWHGAORA033032
- GWHGAORA041940
